Oxytocin signaling pathway - Monodelphis domestica (gray short-tailed opossum)
KEGG pathway mdo04921
Organism: Monodelphis domestica (gray short-tailed opossum) (Eukaryotes > Animals > Mammals > Didelphimorphia)
Genes are placed on KEGG's reference pathway by orthology. The organism may not use every step.
Class: Organismal Systems > Endocrine system

Interactions and regulation (reference wiring, genes placed by orthology):
- Key: -> activation, -| inhibition, => induced expression, =| repressed expression, --- binding, -+- dissociation, ..> indirect effect, -/- lost interaction, ... state change.
- MAP2K5 -> MAPK7 (phosphorylation)
- MAPK7 => PTGS2; MEF2C; JUN; CCND1; FOS; ELK1
- 100026593 [OXT]/100026649 [OXT] -> OXTR
- OXTR -> GNAQ; GNAS/100029582 [GNAS]; GNAI1 group (GNAI1, GNAI3, GNAI2, GNAO1); CACNA1C group (CACNA1C, CACNA1D, CACNA1F, CACNA1S, CACNB1, CACNB2, CACNB3, CACNB4, CACNA2D1, CACNA2D2, CACNA2D3, CACNA2D4, CACNG1, CACNG2, CACNG3, CACNG4, CACNG6, CACNG7)
- OXTR -> RHOA (indirect effect)
- GNAQ -> HRAS group (HRAS, KRAS, NRAS, 100022523 [NRAS]); PLCB3 group (PLCB3, PLCB1, PLCB2, PLCB4)
- GNAQ -| KCNJ2/KCNJ12/KCNJ4
- HRAS group -> RAF1
- RAF1 -> MAP2K1/MAP2K2 (phosphorylation)
- MAP2K1/MAP2K2 -> MAPK3/MAPK1 (phosphorylation)
- MAPK3/MAPK1 -> PLA2G4E group (PLA2G4E, PLA2G4A, PLA2G4C, PLA2G4D, 100029998 [PLA2G4], 100030037 [PLA2G4]) (phosphorylation)
- MAPK3/MAPK1 => PTGS2; MEF2C; JUN; CCND1; FOS; ELK1
- PLA2G4E group -> Arachidonate
- PLCB3 group -> Diacylglycerol; D-myo-Inositol 1,4,5-trisphosphate
- D-myo-Inositol 1,4,5-trisphosphate -> ITPR1/ITPR2/ITPR3
- Diacylglycerol -> PRKCA/PRKCB
- PRKCA/PRKCB -> CD38; EEF2K
- PRKCA/PRKCB -> RAF1 (phosphorylation)
- CD38 -> Cyclic ADP-ribose
- Cyclic ADP-ribose -> TRPM2; RYR1/RYR2/RYR3
- EEF2K -| EEF2 (phosphorylation)
- RHOA -> ROCK1/ROCK2
- ROCK1/ROCK2 -| PPP1CC group (PPP1CC, PPP1CA, PPP1CB, PPP1R12A, PPP1R12B) (phosphorylation)
- PPP1CC group -> MYL9 (dephosphorylation)
- GNAI1 group -> KCNJ3 group (KCNJ3, KCNJ6, KCNJ9, KCNJ5)
- GNAI1 group -| ADCY1 group (ADCY1, ADCY2, ADCY3, ADCY4, ADCY5, ADCY7, ADCY8, ADCY9)
- GNAI1 group -> PLCB3 group; PIK3CG/PIK3R5; SRC (indirect effect)
- ADCY1 group -> 3',5'-Cyclic AMP
- 3',5'-Cyclic AMP -> PRKACB/PRKACA/100032298 [PKA]
- PIK3CG/PIK3R5 -> EGFR (indirect effect)
- EGFR -> MAPK3/MAPK1 (indirect effect)
- MAPK3/MAPK1 => CDKN1A
- PLCB3 group -> EGFR (indirect effect)
- SRC -> EGFR (indirect effect)
- GNAS/100029582 [GNAS] -> ADCY1 group
- Calcium cation -> PRKCA/PRKCB; CALM1 group (CALM1, CALM3, CALML4, CALM2, 100015722 [CALM], 100022649 [CALM])
- CALM1 group -> PPP3CB group (PPP3CB, PPP3CA, PPP3CC, PPP3R1); CAMKK2; CAMK1D group (CAMK1D, CAMK1G, CAMK1, CAMK2G, CAMK2D, CAMK2B, CAMK2A, CAMK4); MYLK3/MYLK/MYLK4
- PPP3CB group -> NFATC3 group (NFATC3, NFATC1, NFATC4, NFAT5, NFATC2) (dephosphorylation)
- NFATC3 group => PTGS2; RGS2; RCAN1
- CAMK1D group -> NOS3
- NOS3 -> Nitric oxide
- Nitric oxide -> GUCY1A1 group (GUCY1A1, GUCY1A2, GUCY1B1, 100028289 [GUCY1B])
- GUCY1A1 group -> 3',5'-Cyclic GMP
- CAMKK2 -> PRKAA1 group (PRKAA1, PRKAA2, PRKAB2, PRKAB1, PRKAG3, PRKAG2, PRKAG1)
- MYLK3/MYLK/MYLK4 -> MYL9 (phosphorylation)
- NPPA -> NPR1/NPR2/100024379 [NPR2]
- NPR1/NPR2/100024379 [NPR2] -> 3',5'-Cyclic GMP
- ACTB group (ACTB, ACTG1, 100011313 [ACTB_G1], 100016601 [ACTB_G1], 100020439 [ACTB_G1], 100024060 [ACTB_G1], 100028958 [ACTB_G1], 100029767 [ACTB_G1], 103096124 [ACTB_G1]) --- MYL9

Genes:
- MYLK3 (100015876): myosin light chain kinase 3 [K00907; EC 2.7.11.18]
- MYLK (100019648): myosin light chain kinase [K00907; EC 2.7.11.18]
- MYLK4 (100021377): myosin light chain kinase family member 4 [K00907; EC 2.7.11.18]
- CD38 (103094598): CD38 molecule [K01242; EC 3.2.2.6, 2.4.99.20]
- 100015722: calmodulin-alpha-like [K02183]
- CALM1 (100018191): calmodulin 1 [K02183]
- CALM3 (100021688): calmodulin 3 [K02183]
- 100022649: calmodulin-alpha-like [K02183]
- CALML4 (100025795): calmodulin like 4 [K02183]
- CALM2 (100032171): calmodulin 2 [K02183]
- PRKCA (100024674): protein kinase [K02677; EC 2.7.11.13]
- HRAS (100032921): HRas proto-oncogene, GTPase [K02833]
- EEF2 (100022172): eukaryotic translation elongation factor 2 [K03234]
- OXTR (100023545): oxytocin receptor [K04229]
- PRKACB (100011211): protein kinase cAMP-activated catalytic subunit beta [K04345; EC 2.7.11.11]
- PRKACA (100026861): protein kinase cAMP-activated catalytic subunit alpha [K04345; EC 2.7.11.11]
- 100032298: cAMP-dependent protein kinase catalytic subunit alpha [K04345; EC 2.7.11.11]
- PPP3CB (100011077): protein phosphatase 3 catalytic subunit beta [K04348; EC 3.1.3.16]
- PPP3CA (100014900): protein phosphatase 3 catalytic subunit alpha [K04348; EC 3.1.3.16]
- PPP3CC (100033104): protein phosphatase 3 catalytic subunit gamma [K04348; EC 3.1.3.16]
- EGFR (100029625): epidermal growth factor receptor [K04361; EC 2.7.10.1]
- RAF1 (100015410): Raf-1 proto-oncogene, serine/threonine kinase [K04366; EC 2.7.11.1]
- MAP2K1 (100018410): mitogen-activated protein kinase kinase 1 [K04368; EC 2.7.12.2]
- MAP2K2 (100018044): mitogen-activated protein kinase kinase 2 [K04369; EC 2.7.12.2]
- MAPK3 (100012916): mitogen-activated protein kinase 3 [K04371; EC 2.7.11.24]
- MAPK1 (100028096): mitogen-activated protein kinase 1 [K04371; EC 2.7.11.24]
- ELK1 (100617037): ELK1, ETS transcription factor [K04375]
- FOS (100018285): Fos proto-oncogene, AP-1 transcription factor subunit [K04379]
- NFATC3 (100021991): nuclear factor of activated T-cells 3 [K04446, K17333]
- NFATC1 (100023153): nuclear factor of activated T-cells 1 [K04446]
- NFATC4 (100025432): nuclear factor of activated T-cells 4 [K04446, K17334]
- NFAT5 (100028106): nuclear factor of activated T-cells 5, tonicity-responsive [K04446]
- JUN (100018774): Jun proto-oncogene, AP-1 transcription factor subunit [K04448]
- MEF2C (100013140): myocyte enhancer factor 2C [K04454]
- MAP2K5 (100025486): mitogen-activated protein kinase kinase 5 [K04463; EC 2.7.12.2]
- MAPK7 (100016316): mitogen-activated protein kinase 7 [K04464; EC 2.7.11.24]
- CCND1 (100013257): cyclin D1 [K04503]
- RHOA (100021110): ras homolog family member [K04513]
- ROCK1 (100618269): Rho associated coiled-coil containing protein kinase 1 [K04514; EC 2.7.11.39]
- CAMK2G (100010898): calcium/calmodulin dependent protein kinase II gamma [K04515; EC 2.7.11.17]
- CAMK2D (100011784): calcium/calmodulin dependent protein kinase II delta [K04515; EC 2.7.11.17]
- CAMK2B (100024521): calcium/calmodulin dependent protein kinase II beta [K04515; EC 2.7.11.17]
- CAMK2A (100028973): calcium/calmodulin dependent protein kinase II alpha [K04515; EC 2.7.11.17]
- GNAO1 (100015137): G protein subunit alpha o1 [K04534]
- GNAI1 (100013052): G protein subunit alpha i1 [K04630]
- GNAI3 (100030095): G protein subunit alpha i3 [K04630]
- GNAI2 (100032986): G protein subunit alpha i2 [K04630]
- GNAS (100021523): GNAS complex locus [K04632]
- 100029582: guanine nucleotide-binding protein G(s) subunit alpha [K04632]
- GNAQ (100011605): G protein subunit alpha q [K04634]
- CACNA1C (100021421): calcium voltage-gated channel subunit alpha1 [K04850]
- CACNA1D (100014450): calcium voltage-gated channel subunit alpha1 [K04851]
- CACNA1F (100019531): calcium voltage-gated channel subunit alpha1 F [K04853]
- CACNA1S (100013684): calcium voltage-gated channel subunit alpha1 S [K04857]
- CACNA2D1 (100012746): calcium voltage-gated channel auxiliary subunit alpha2delta 1 [K04858]
- CACNA2D2 (100028700): calcium voltage-gated channel auxiliary subunit alpha2delta 2 [K04859]
- CACNA2D3 (100013859): calcium voltage-gated channel auxiliary subunit alpha2delta 3 [K04860]
- CACNA2D4 (100021296): calcium voltage-gated channel auxiliary subunit alpha2delta 4 [K04861]
- CACNB1 (100017883): calcium voltage-gated channel auxiliary subunit beta 1 [K04862]
- CACNB2 (100020184): calcium voltage-gated channel auxiliary subunit beta 2 [K04863]
- CACNB3 (100016894): calcium voltage-gated channel auxiliary subunit beta 3 [K04864]
- CACNB4 (100019993): calcium voltage-gated channel auxiliary subunit beta 4 [K04865]
- CACNG1 (100024738): calcium voltage-gated channel auxiliary subunit gamma 1 [K04866]
- CACNG2 (100025020): calcium voltage-gated channel auxiliary subunit gamma 2 [K04867]
- CACNG3 (100013388): calcium voltage-gated channel auxiliary subunit gamma 3 [K04868]
- CACNG4 (100024718): calcium voltage-gated channel auxiliary subunit gamma 4 [K04869]
- CACNG6 (100029175): voltage-dependent calcium channel gamma-6 subunit-like [K04871]
- CACNG7 (100009868): voltage-dependent calcium channel gamma-7 subunit-like [K04872]
- ITPR1 (100013305): inositol 1,4,5-trisphosphate receptor type 1 [K04958]
- ITPR2 (100010212): inositol 1,4,5-trisphosphate receptor type 2 [K04959]
- ITPR3 (100025596): inositol 1,4,5-trisphosphate receptor type 3 [K04960]
- RYR1 (100013232): ryanodine receptor 1 [K04961]
- RYR2 (100028207): ryanodine receptor 2 [K04962]
- RYR3 (100031570): ryanodine receptor 3 [K04963]
- TRPM2 (100618566): transient receptor potential cation channel subfamily M member 2 [K04977; EC 3.6.1.13]
- KCNJ2 (100024208): potassium voltage-gated channel subfamily J member 2 [K04996]
- KCNJ3 (100014566): potassium voltage-gated channel subfamily J member 3 [K04997]
- KCNJ4 (100010865): potassium voltage-gated channel subfamily J member 4 [K04998]
- KCNJ5 (100020905): potassium voltage-gated channel subfamily J member 5 [K04999]
- KCNJ6 (100019404): potassium voltage-gated channel subfamily J member 6 [K05000]
- KCNJ9 (100029817): potassium voltage-gated channel subfamily J member 9 [K05002]
- KCNJ12 (100012029): potassium voltage-gated channel subfamily J member 12 [K05005]
- 100026593: oxytocin-neurophysin 1-like [K05243]
- 100026649: oxytocin-neurophysin 1-like [K05243]
- 100011313: actin, cytoplasmic 1 [K05692]
- ACTB (100011351): actin beta [K05692]
- 100016601: actin, cytoplasmic 1-like [K05692]
- 100020439: actin, cytoplasmic 1-like [K05692]
- 100024060: actin, cytoplasmic 1-like [K05692]
- ACTG1 (100025924): actin gamma 1 [K05692]
- 100028958: actin, cytoplasmic 1-like [K05692]
- 100029767: actin, cytoplasmic type 5 [K05692]
- 103096124: actin, cytoplasmic 1-like [K05692]
- SRC (100029391): SRC proto-oncogene, non-receptor tyrosine kinase [K05704; EC 2.7.10.2]
- PLCB3 (100031263): phospholipase [K05858; EC 3.1.4.11]
- PLCB1 (100031660): phospholipase [K05858; EC 3.1.4.11]
- PLCB2 (100031869): phospholipase [K05858; EC 3.1.4.11]
- PLCB4 (100033281): phospholipase [K05858; EC 3.1.4.11]
- CAMK4 (100015956): calcium/calmodulin dependent protein kinase IV [K05869; EC 2.7.11.17]
- PPP3R1 (100033302): protein phosphatase 3 regulatory subunit B, alpha [K06268]
- PPP1CC (100019898): protein phosphatase 1 catalytic subunit gamma [K06269; EC 3.1.3.16]
- PPP1CA (100029055): protein phosphatase 1 catalytic subunit alpha [K06269; EC 3.1.3.16]
- PPP1CB (100031298): protein phosphatase 1 catalytic subunit beta [K06269; EC 3.1.3.16]
- PPP1R12A (100019488): protein phosphatase 1 regulatory subunit 12A [K06270]
- CDKN1A (100029103): cyclin dependent kinase inhibitor 1A [K06625]
- PRKAA1 (100013711): protein kinase AMP-activated catalytic subunit alpha 1 [K07198; EC 2.7.11.31]
- PRKAA2 (100019066): protein kinase AMP-activated catalytic subunit alpha 2 [K07198; EC 2.7.11.31]
- PRKAB2 (100013848): protein kinase AMP-activated non-catalytic subunit beta 2 [K07199]
- PRKAB1 (100014200): protein kinase AMP-activated non-catalytic subunit beta 1 [K07199]
- PRKAG3 (100011008): protein kinase AMP-activated non-catalytic subunit gamma 3 [K07200]
- PRKAG2 (100018968): protein kinase AMP-activated non-catalytic subunit gamma 2 [K07200]
- PRKAG1 (100032744): protein kinase AMP-activated non-catalytic subunit gamma 1 [K07200]
- CAMKK2 (100021014): calcium/calmodulin dependent protein kinase kinase 2 [K07359; EC 2.7.11.17]
- KRAS (554186): KRAS proto-oncogene, GTPase [K07827]
- 100022523: GTPase NRas-like [K07828]
- NRAS (554197): neuroblastoma RAS viral oncogene homolog [K07828]
- ADCY1 (100030463): adenylate cyclase 1 [K08041; EC 4.6.1.1]
- ADCY2 (100013164): adenylate cyclase 2 [K08042; EC 4.6.1.1]
- ADCY3 (100025332): adenylate cyclase 3 [K08043; EC 4.6.1.1]
- ADCY4 (100030872): adenylate cyclase 4 [K08044; EC 4.6.1.1]
- ADCY5 (100019274): adenylate cyclase 5 [K08045; EC 4.6.1.1]
- ADCY7 (100013823): adenylate cyclase 7 [K08047; EC 4.6.1.1]
- ADCY8 (100026554): adenylate cyclase 8 [K08048; EC 4.6.1.1]
- ADCY9 (100013831): adenylate cyclase 9 [K08049; EC 4.6.1.1]
- EEF2K (100019979): eukaryotic elongation factor 2 kinase [K08292; EC 2.7.11.20]
- CAMK1D (100011530): calcium/calmodulin dependent protein kinase ID [K08794; EC 2.7.11.17]
- CAMK1G (100015744): calcium/calmodulin dependent protein kinase IG [K08794; EC 2.7.11.17]
- CAMK1 (100024012): calcium/calmodulin dependent protein kinase I [K08794; EC 2.7.11.17]
- PTGS2 (100024802): prostaglandin-endoperoxide synthase 2 [K11987; EC 1.14.99.1]
- GUCY1A1 (100017038): guanylate cyclase 1 soluble subunit alpha [K12318; EC 4.6.1.2]
- GUCY1A2 (100027037): guanylate cyclase 1 soluble subunit alpha 2 [K12318; EC 4.6.1.2]
- GUCY1B1 (100024008): guanylate cyclase 1 soluble subunit beta [K12319; EC 4.6.1.2]
- 100028289: guanylate cyclase soluble subunit beta-2-like [K12319; EC 4.6.1.2]
- NPR1 (100019736): natriuretic peptide receptor 1 [K12323; EC 4.6.1.2]
- NPR2 (100020156): natriuretic peptide receptor 2 [K12324; EC 4.6.1.2]
- 100024379: atrial natriuretic peptide receptor 1-like [K12324; EC 4.6.1.2]
- PPP1R12B (100011797): protein phosphatase 1 regulatory subunit 12B [K12329]
- NPPA (100018089): natriuretic peptide [K12334]
- MYL9 (100028971): myosin light chain 9 [K12755]
- NOS3 (100018035): nitric oxide synthase 3 [K13242; EC 1.14.13.39]
- PLA2G4E (100009808): phospholipase A2 group IVE [K16342; EC 3.1.1.4]
- PLA2G4A (100024859): phospholipase A2 group IVA [K16342; EC 3.1.1.4]
- PLA2G4C (100029983): phospholipase A2 group IVC [K16342; EC 3.1.1.4]
- 100029998: cytosolic phospholipase A2 gamma-like [K16342; EC 3.1.1.4]
- 100030037: cytosolic phospholipase A2 gamma-like [K16342; EC 3.1.1.4]
- PLA2G4D (100620032): phospholipase A2 group IVD [K16342; EC 3.1.1.4]
- NFATC2 (100028435): nuclear factor of activated T-cells 2 [K17332]
- ROCK2 (100032706): Rho associated coiled-coil containing protein kinase 2 [K17388; EC 2.7.11.39]
- RCAN1 (100025606): regulator of calcineurin 1 [K17901]
- RGS2 (100019881): regulator of G-protein signaling 2 [K18154]
- PRKCB (100013346): protein kinase [K19662; EC 2.7.11.13]
- PIK3CG (100009879): phosphatidylinositol-4,5-bisphosphate 3-kinase catalytic subunit gamma [K21289; EC 2.7.1.153]
- PIK3R5 (100012464): phosphoinositide-3-kinase regulatory subunit 5 [K21290]
